# Teichoic acid biosynthesis - Xanthomonas hortorum pv. gardneri
KEGG pathway xga00552
Organism: Xanthomonas hortorum pv. gardneri (Prokaryotes > Bacteria > other Gammaproteobacteria > Xanthomonas)
Genes are placed on KEGG's reference pathway by orthology. The organism may not use every step.
Class: Metabolism > Glycan biosynthesis and metabolism

Reactions:
di-trans,poly-cis-Undecaprenyl diphosphate => di-trans,poly-cis-Undecaprenyl phosphate. di-trans,poly-cis-Undecaprenyl diphosphate + H2O <=> di-trans,poly-cis-Undecaprenyl phosphate + Orthophosphate (R05627, EC 3.6.1.27). Catalysed by undecaprenyl-diphosphatase: BI317_23765; undecaprenyl-diphosphatase: BI317_05975.
